Thiamine diphosphate biosynthesis in Rhynchosporium graminicola

Class: Cofactor biosynthesis. Proteins placed by automatic annotation (unreviewed entries).

Sub-pathway: thiamine diphosphate from thiamine
Step 1 of 1: thiamine diphosphokinase (EC 2.7.6.2). Genes: RCO7_04545 (A0A1E1JSN0)
  thiamine + ATP = thiamine diphosphate + AMP + H(+) [RHEA:11576]

Sub-pathway: thiamine phosphate from 4-amino-2-methyl-5-diphosphomethylpyrimidine and 4-methyl-5-(2-phosphoethyl)-thiazole
Step 1 of 1: thiamine phosphate synthase (EC 2.5.1.3); hydroxyethylthiazole kinase (EC 2.7.1.50). Genes: RCO7_07223 (A0A1E1L8A7)
  4-methyl-5-(2-phosphooxyethyl)-thiazole + 4-amino-2-methyl-5-(diphosphooxymethyl)pyrimidine + H(+) = thiamine phosphate + diphosphate [RHEA:22328]
  2-(2-carboxy-4-methylthiazol-5-yl)ethyl phosphate + 4-amino-2-methyl-5-(diphosphooxymethyl)pyrimidine + 2 H(+) = thiamine phosphate + CO2 + diphosphate [RHEA:47848]
  2-[(2R,5Z)-2-carboxy-4-methylthiazol-5(2H)-ylidene]ethyl phosphate + 4-amino-2-methyl-5-(diphosphooxymethyl)pyrimidine + 2 H(+) = thiamine phosphate + CO2 + diphosphate [RHEA:47844]
  5-(2-hydroxyethyl)-4-methylthiazole + ATP = 4-methyl-5-(2-phosphooxyethyl)-thiazole + ADP + H(+) [RHEA:24212]
